Fatty acids biosynthesis in Sagittula P11

Genome GCF_002814095.1 (Alphaproteobacteria); 15 of 15 orthologous groups present.

- AccA, Acetyl-CoA carboxylase alpha subunit (COG0825; EC 6.4.1.2): CDO87_RS13310 (WP_100929219.1, 320 aa)
  hydrogencarbonate + acetyl-CoA + ATP = malonyl-CoA + ADP + phosphate + H(+)
- AccB, Biotin carboxyl carrier protein (COG0511): CDO87_RS03755 (WP_100927526.1, 163 aa)
- AccC, Biotin carboxylase (COG0439; EC 6.3.4.14): CDO87_RS08415 (WP_100928362.1, 483 aa), CDO87_RS12380 (WP_100929060.1, 408 aa)
  N(6)-biotinyl-L-lysyl-[protein] + hydrogencarbonate + ATP = N(6)-carboxybiotinyl-L-lysyl-[protein] + ADP + phosphate + H(+)
- AccD, Acetyl-CoA carboxylase beta subunit (COG0777; EC 6.4.1.2): CDO87_RS09410 (WP_100928537.1, 311 aa)
  hydrogencarbonate + acetyl-CoA + ATP = malonyl-CoA + ADP + phosphate + H(+)
- FabD, Malonyl CoA-acyl carrier protein transacylase (COG0331; EC 2.3.1.39): CDO87_RS01320 (WP_100927088.1, 313 aa)
  holo-[ACP] + malonyl-CoA = malonyl-[ACP] + CoA
- FabH, 3-oxoacyl-[acyl-carrier-protein] synthase III (COG0332; EC 2.3.1.41;EC 2.3.1.180): CDO87_RS08365 (WP_100930884.1, 372 aa), CDO87_RS20050 (WP_100930419.1, 333 aa)
  a fatty acyl-[ACP] + malonyl-[ACP] + H(+) = a 3-oxoacyl-[ACP] + holo-[ACP] + CO2; malonyl-[ACP] + acetyl-CoA + H(+) = 3-oxobutanoyl-[ACP] + CO2 + CoA
- FabG, 3-oxoacyl-[acyl-carrier-protein] reductase (COG1028; EC 1.1.1.100): CDO87_RS00465 (WP_100926928.1, 232 aa), CDO87_RS00705 (WP_100926973.1, 259 aa), CDO87_RS01310 (WP_100927086.1, 245 aa), CDO87_RS02175 (WP_100927235.1, 250 aa), CDO87_RS02220 (WP_100927244.1, 240 aa), CDO87_RS02270 (WP_100927253.1, 253 aa), CDO87_RS02300 (WP_100927258.1, 251 aa), CDO87_RS03230 (WP_100927429.1, 268 aa), CDO87_RS03245 (WP_100927432.1, 269 aa), CDO87_RS03255 (WP_100927434.1, 254 aa), CDO87_RS03260 (WP_100927435.1, 247 aa), CDO87_RS05205 (WP_100927792.1, 263 aa), CDO87_RS06275 (WP_100927984.1, 248 aa), CDO87_RS06465 (WP_100928019.1, 250 aa), CDO87_RS07555 (WP_100928218.1, 265 aa), CDO87_RS10550 (WP_100928741.1, 221 aa), CDO87_RS11715 (WP_100930940.1, 271 aa), CDO87_RS12725 (WP_100929120.1, 246 aa), CDO87_RS12730 (WP_100929121.1, 242 aa), CDO87_RS13090 (WP_100929185.1, 240 aa), CDO87_RS13785 (WP_100929304.1, 256 aa), CDO87_RS14405 (WP_100929415.1, 256 aa), CDO87_RS14825 (WP_100929488.1, 237 aa), CDO87_RS14845 (WP_254698148.1, 269 aa), CDO87_RS17715 (WP_100930004.1, 253 aa), CDO87_RS17895 (WP_100930039.1, 240 aa), CDO87_RS17935 (WP_100930047.1, 244 aa), CDO87_RS18020 (WP_100930063.1, 257 aa), CDO87_RS18235 (WP_100930100.1, 249 aa), CDO87_RS18355 (WP_100931029.1, 247 aa), CDO87_RS18550 (WP_100930155.1, 251 aa), CDO87_RS19165 (WP_100930258.1, 259 aa), CDO87_RS20950 (WP_254698231.1, 171 aa), CDO87_RS21195 (WP_100931070.1, 257 aa), CDO87_RS22285 (WP_100931358.1, 243 aa), CDO87_RS23200 (WP_100931279.1, 242 aa), CDO87_RS24080 (WP_088652139.1, 276 aa), CDO87_RS24130 (WP_088652148.1, 284 aa), CDO87_RS24155 (WP_088652151.1, 253 aa), CDO87_RS24250 (WP_027264397.1, 304 aa), CDO87_RS24300 (WP_027264387.1, 262 aa), CDO87_RS24415 (WP_027264368.1, 249 aa), CDO87_RS24575 (WP_027264336.1, 258 aa), CDO87_RS24755 (WP_100931418.1, 284 aa), CDO87_RS25715 (WP_100931486.1, 235 aa), CDO87_RS26425 (WP_100931620.1, 247 aa), CDO87_RS26440 (WP_100931623.1, 259 aa), CDO87_RS26465 (WP_100931628.1, 254 aa), CDO87_RS26485 (WP_100931632.1, 256 aa)
  a (3R)-hydroxyacyl-[ACP] + NADP(+) = a 3-oxoacyl-[ACP] + NADPH + H(+)
- FabA, 3-hydroxymyristoyl/3-hydroxydecanoyl-[acyl carrier protein] dehydratase (COG0764; EC 4.2.1.59): CDO87_RS07125 (WP_100928143.1, 169 aa), CDO87_RS19900 (WP_100930392.1, 152 aa)
  a (3R)-hydroxyacyl-[ACP] = a (2E)-enoyl-[ACP] + H2O
- FabI, Enoyl-[acyl-carrier-protein] reductase (COG0623; EC 1.3.1.9): CDO87_RS07105 (WP_100928139.1, 262 aa), CDO87_RS21520 (WP_100930678.1, 268 aa)
  a 2,3-saturated acyl-[ACP] + NAD(+) = a (2E)-enoyl-[ACP] + NADH + H(+)
- FabB, 3-oxoacyl-[acyl-carrier-protein] synthase (COG0304; EC 2.3.1.41): CDO87_RS00445 (WP_100926924.1, 420 aa), CDO87_RS07110 (WP_100928140.1, 409 aa), CDO87_RS19665 (WP_100930351.1, 402 aa)
  a fatty acyl-[ACP] + malonyl-[ACP] + H(+) = a 3-oxoacyl-[ACP] + holo-[ACP] + CO2
- PaaJ, Acetyl-CoA acetyltransferase (COG0183; EC 2.3.1.9): CDO87_RS03035 (WP_100927393.1, 403 aa), CDO87_RS04830 (WP_100927724.1, 390 aa), CDO87_RS06140 (WP_100927962.1, 425 aa), CDO87_RS08905 (WP_100928448.1, 395 aa), CDO87_RS09745 (WP_100928594.1, 391 aa), CDO87_RS13100 (WP_100929187.1, 391 aa), CDO87_RS14795 (WP_100929483.1, 432 aa), CDO87_RS24085 (WP_100931403.1, 394 aa), CDO87_RS24315 (WP_027264384.1, 412 aa), CDO87_RS24490 (WP_027264353.1, 390 aa), CDO87_RS24585 (WP_027264334.1, 381 aa), CDO87_RS24675 (WP_027264316.1, 383 aa)
  2 acetyl-CoA = acetoacetyl-CoA + CoA
- FadB, 3-hydroxyacyl-CoA dehydrogenase (COG1250; EC 1.1.1.35): CDO87_RS03045 (WP_100927395.1, 732 aa), CDO87_RS03655 (WP_100927507.1, 658 aa), CDO87_RS06135 (WP_100927961.1, 673 aa), CDO87_RS08250 (WP_100928333.1, 291 aa), CDO87_RS14790 (WP_100929482.1, 689 aa), CDO87_RS17770 (WP_100930015.1, 688 aa), CDO87_RS20425 (WP_100930486.1, 474 aa), CDO87_RS26435 (WP_100931622.1, 314 aa)
  a (3S)-3-hydroxyacyl-CoA + NAD(+) = a 3-oxoacyl-CoA + NADH + H(+)
- CaiD, Enoyl-CoA hydratase/carnithine racemase (COG1024; EC 4.2.1.17;EC 4.2.1.149): CDO87_RS03045 (WP_100927395.1, 732 aa), CDO87_RS03655 (WP_100927507.1, 658 aa), CDO87_RS06135 (WP_100927961.1, 673 aa), CDO87_RS06290 (WP_100927987.1, 201 aa), CDO87_RS07335 (WP_100928179.1, 260 aa), CDO87_RS10480 (WP_100928728.1, 258 aa), CDO87_RS12280 (WP_198521890.1, 261 aa), CDO87_RS14000 (WP_100929342.1, 259 aa), CDO87_RS14790 (WP_100929482.1, 689 aa), CDO87_RS15330 (WP_100929584.1, 261 aa), CDO87_RS17740 (WP_100930009.1, 553 aa), CDO87_RS17770 (WP_100930015.1, 688 aa), CDO87_RS18835 (WP_198521756.1, 260 aa), CDO87_RS19725 (WP_100930362.1, 261 aa), CDO87_RS22035 (WP_100930774.1, 258 aa), CDO87_RS23365 (WP_100931309.1, 260 aa), CDO87_RS23425 (WP_100931320.1, 254 aa), CDO87_RS24065 (WP_088652137.1, 264 aa), CDO87_RS24115 (WP_100931404.1, 261 aa), CDO87_RS24135 (WP_088652149.1, 267 aa), CDO87_RS24220 (WP_088652159.1, 259 aa), CDO87_RS24310 (WP_027264385.1, 262 aa), CDO87_RS24605 (WP_027264330.1, 258 aa), CDO87_RS24625 (WP_027264326.1, 254 aa), CDO87_RS24640 (WP_027264323.1, 269 aa), CDO87_RS24710 (WP_100931413.1, 260 aa), CDO87_RS24715 (WP_088652427.1, 258 aa), CDO87_RS26510 (WP_100931637.1, 261 aa)
  (1) a 4-saturated-(3S)-3-hydroxyacyl-CoA = a (3E)-enoyl-CoA + H2O. (2) a (3S)-3-hydroxyacyl-CoA = a (2E)-enoyl-CoA + H2O; (R)-carnitinyl-CoA = crotonobetainyl-CoA + H2O
- CaiA, Acyl-CoA dehydrogenase (COG1960; EC 1.3.99.-): CDO87_RS00540 (WP_100926941.1, 379 aa), CDO87_RS02160 (WP_100927233.1, 386 aa), CDO87_RS03015 (WP_100927389.1, 593 aa), CDO87_RS03025 (WP_100927391.1, 377 aa), CDO87_RS04255 (WP_100927616.1, 408 aa), CDO87_RS12965 (WP_100929164.1, 562 aa), CDO87_RS13235 (WP_100929207.1, 561 aa), CDO87_RS14800 (WP_100929484.1, 754 aa), CDO87_RS15350 (WP_100929588.1, 532 aa), CDO87_RS18775 (WP_100930196.1, 386 aa), CDO87_RS21220 (WP_100931071.1, 407 aa), CDO87_RS24055 (WP_035366643.1, 388 aa), CDO87_RS24120 (WP_088652188.1, 404 aa), CDO87_RS24125 (WP_088652147.1, 399 aa), CDO87_RS24215 (WP_028093906.1, 393 aa), CDO87_RS24225 (WP_088652160.1, 386 aa), CDO87_RS24260 (WP_100931409.1, 387 aa), CDO87_RS24320 (WP_036051588.1, 388 aa), CDO87_RS24325 (WP_027264382.1, 387 aa), CDO87_RS24380 (WP_027264374.1, 384 aa), CDO87_RS24410 (WP_048534161.1, 390 aa), CDO87_RS24460 (WP_027264359.1, 388 aa), CDO87_RS24485 (WP_027264354.1, 380 aa), CDO87_RS24530 (WP_256388414.1, 349 aa), CDO87_RS24535 (WP_027264344.1, 382 aa), CDO87_RS24550 (WP_027264341.1, 370 aa), CDO87_RS24555 (WP_027264340.1, 408 aa), CDO87_RS24610 (WP_027264329.1, 380 aa), CDO87_RS24615 (WP_027264328.1, 391 aa), CDO87_RS24645 (WP_027264322.1, 383 aa), CDO87_RS24650 (WP_027264321.1, 374 aa), CDO87_RS24695 (WP_027264312.1, 385 aa), CDO87_RS26490 (WP_100931633.1, 381 aa)
- AcpP, Acyl carrier protein (COG0236): CDO87_RS01305 (WP_005856007.1, 77 aa), CDO87_RS19660 (WP_100930350.1, 86 aa)
